Organism: Helianthus annuus
Source: MapMan bin assignment (PLAZA 5.0)

Synchrony regulator (2):
HanXRQChr03g0086231, HanXRQChr07g0189271

Regulatory protein (2):
HanXRQChr05g0142601, HanXRQChr05g0151971

Transcription factor (1):
HanXRQChr15g0483001

Homolog pairing factor (1):
HanXRQChr08g0207781

Chromosome axis protein (1):
HanXRQChr16g0517711

MapMan bin: Cell cycle organisation > mitosis and meiosis > meiotic recombination > meiotic initiation
Identifier: 13.3.5.1
Parent bin: Cell cycle organisation > mitosis and meiosis > meiotic recombination
Child terms with annotated genes: Cell cycle organisation > mitosis and meiosis > meiotic recombination > meiotic initiation > meiotic synchrony regulator (FST) (2); Cell cycle organisation > mitosis and meiosis > meiotic recombination > meiotic initiation > regulatory protein (DYAD/SWI1) (2); Cell cycle organisation > mitosis and meiosis > meiotic recombination > meiotic initiation > transcription factor (MMD1/DUET) (1); Cell cycle organisation > mitosis and meiosis > meiotic recombination > meiotic initiation > homolog pairing factor (ASY1) (1); Cell cycle organisation > mitosis and meiosis > meiotic recombination > meiotic initiation > chromosome axis protein (ASY4) (1)
